A KEGG organism pathway
Organism: Advenella kashmirensis (Prokaryotes > Bacteria > Betaproteobacteria > Advenella)
The steps and any description are KEGG's general ones. This genome's genes are matched to them by orthology.

Interactions and regulation (reference wiring, genes placed by orthology)
- Key: -> activation, -| inhibition, => induced expression, =| repressed expression, --- binding, -+- dissociation, ..> indirect effect, -/- lost interaction, ... state change.
- ampC -| beta-Lactam antibiotics
- beta-Lactam antibiotics -| TKWG_23915 [mrcA]; TKWG_05810 [mrdA]; the complex of TKWG_11975 [acrA]/TKWG_12130 [acrA]/TKWG_11980 [acrA] + TKWG_11990 [oprM]
- beta-Lactam antibiotics -> ampG (indirect effect)
- ampG -> TKWG_14580 [nagZ] (indirect effect)
- TKWG_00315 [bla2] -| beta-Lactam antibiotics

Genes
- ampG (TKWG_05715): muropeptide transporter [K08218]
- TKWG_14580: beta-hexosaminidase [K01207; EC 3.2.1.52]
- ampC (TKWG_08750): beta-lactamase/D-alanine carboxypeptidase [K01467; EC 3.5.2.6]
- TKWG_11975: RND family efflux transporter mfp subunit [K03585]
- TKWG_12130: periplasmic linker protein 3 [K03585]
- TKWG_11980: RND family efflux transporter mfp subunit [K03585]
- TKWG_11990: NodT family RND efflux system outer membrane lipoprotein [K18139]
- TKWG_23915: penicillin-binding protein [K05366; EC 2.4.99.28, 3.4.16.4]
- TKWG_05810: penicillin-binding protein [K05515; EC 3.4.16.4]
- TKWG_00315: beta-lactamase domain-containing protein [K17837; EC 3.5.2.6]

Name of this pathway: beta-Lactam resistance - Advenella kashmirensis
KEGG pathway aka01501
Class: Human Diseases > Drug resistance: antimicrobial
